L-valine biosynthesis in Rhododendron simsii

Class: Amino-acid biosynthesis. Proteins placed by automatic annotation (unreviewed entries).

Sub-pathway: L-valine from pyruvate
Step 1 of 4: acetolactate synthase (EC 2.2.1.6). Genes: RHSIM_Rhsim08G0190500 (A0A834LJR7)
  2 pyruvate + H(+) = (2S)-2-acetolactate + CO2 [RHEA:25249]
Step 2 of 4: ketol-acid reductoisomerase (NADP(+)) (EC 1.1.1.86); ketol-acid reductoisomerase [NAD(P)(+)] (EC 1.1.1.383). Genes: RHSIM_Rhsim03G0235200 (A0A834LU33)
  (2R)-2,3-dihydroxy-3-methylbutanoate + NADP(+) = (2S)-2-acetolactate + NADPH + H(+) [RHEA:22068]
  (2R,3R)-2,3-dihydroxy-3-methylpentanoate + NADP(+) = (S)-2-ethyl-2-hydroxy-3-oxobutanoate + NADPH + H(+) [RHEA:13493]
Step 3 of 4: dihydroxy-acid dehydratase (EC 4.2.1.9). Genes: RHSIM_RhsimUnG0135800 (A0A834L4P7)
  (2R)-2,3-dihydroxy-3-methylbutanoate = 3-methyl-2-oxobutanoate + H2O [RHEA:24809]
  (2R,3R)-2,3-dihydroxy-3-methylpentanoate = (S)-3-methyl-2-oxopentanoate + H2O [RHEA:27694]

Not placed at a step:
Other members. Genes: RHSIM_Rhsim09G0005500 (A0A834GEM6), RHSIM_Rhsim09G0005800 (A0A834GFM7), RHSIM_Rhsim01G0086900 (A0A834HL54), RHSIM_Rhsim05G0162900 (A0A834LKP3)
